# Tyrosine metabolism - Crenobacter cavernae
KEGG pathway ccah00350
Organism: Crenobacter cavernae (Prokaryotes > Bacteria > Betaproteobacteria > Crenobacter)
Genes are placed on KEGG's reference pathway by orthology. The organism may not use every step.
Class: Metabolism > Amino acid metabolism

Tyrosine degradation, tyrosine => homogentisate (module M00044, complete in this genome)
Step 1: L-Tyrosine <=> 3-(4-Hydroxyphenyl)pyruvate. L-Tyrosine + 2-Oxoglutarate <=> 3-(4-Hydroxyphenyl)pyruvate + L-Glutamate (R00734, EC 2.6.1.57, 2.6.1.9). Catalysed by histidinol-phosphate aminotransferase: DWG20_06775, DWG20_13195; aromatic-amino-acid transaminase: DWG20_04715, DWG20_11585.
Step 2: 3-(4-Hydroxyphenyl)pyruvate => Homogentisate. 3-(4-Hydroxyphenyl)pyruvate + Oxygen <=> Homogentisate + CO2 (R02521, EC 1.13.11.27). Catalysed by 4-hydroxyphenylpyruvate dioxygenase: hppD (DWG20_08190).
Step 3: Homogentisate => 4-Maleylacetoacetate. Homogentisate + Oxygen <=> 4-Maleylacetoacetate (R02519, EC 1.13.11.5). Catalysed by homogentisate 1,2-dioxygenase: DWG20_08195.
Step 4: 4-Maleylacetoacetate <=> 4-Fumarylacetoacetate (R03181, EC 5.2.1.2). Catalysed by maleylacetoacetate isomerase: maiA (DWG20_08205).
Step 5: 4-Fumarylacetoacetate => Acetoacetate + Fumarate. Acetoacetate + Fumarate <=> 4-Fumarylacetoacetate + H2O (R01364, EC 3.7.1.2). Catalysed by fumarylacetoacetate (FAA) hydrolase: DWG20_08200.

Further reactions
5-Carboxymethyl-2-hydroxymuconate <=> 5-Carboxy-2-oxohept-3-enedioate (R04379, EC 5.3.3.10). Catalysed by 5-carboxymethyl-2-hydroxymuconate isomerase: DWG20_08710.
3,4-Dihydroxyphenylacetaldehyde => 3,4-Dihydroxyphenylacetate. 3,4-Dihydroxyphenylacetaldehyde + NAD+ + H2O <=> 3,4-Dihydroxyphenylacetate + NADH + H+ (R03300, EC 1.2.1.39). Catalysed by phenylacetaldehyde dehydrogenase: DWG20_08625.
4-Hydroxyphenylacetaldehyde <=> 4-Hydroxyphenylacetate. 4-Hydroxyphenylacetaldehyde + NAD+ + H2O <=> 4-Hydroxyphenylacetate + NADH + H+ (R02695, EC 1.2.1.39). Catalysed by phenylacetaldehyde dehydrogenase: DWG20_08625.
Succinate semialdehyde => Succinate. Succinate semialdehyde + NAD+ + H2O <=> Succinate + NADH + H+ (R00713, EC 1.2.1.16). Catalysed by succinate-semialdehyde dehydrogenase / glutarate-semialdehyde dehydrogenase: DWG20_00110, DWG20_02880, DWG20_07255, DWG20_12040, DWG20_12870.
Succinate semialdehyde => Succinate. Succinate semialdehyde + NADP+ + H2O <=> Succinate + NADPH + H+ (R00714, EC 1.2.1.16, 1.2.1.79). Catalysed by succinate-semialdehyde dehydrogenase / glutarate-semialdehyde dehydrogenase: DWG20_00110, DWG20_02880, DWG20_07255, DWG20_12040, DWG20_12870.
3,4-Dihydroxyphenylethyleneglycol <=> 3,4-Dihydroxymandelaldehyde. 3,4-Dihydroxyphenylethyleneglycol + NAD+ <=> 3,4-Dihydroxymandelaldehyde + NADH + H+ (R04880, EC 1.1.1.1). Catalysed by S-(hydroxymethyl)glutathione dehydrogenase / alcohol dehydrogenase: DWG20_02795.

Modules complete in this genome
Tyrosine degradation, tyrosine => homogentisate (M00044)
